Alanine, aspartate and glutamate metabolism - Bacillus inaquosorum
KEGG pathway biq00250
Organism: Bacillus inaquosorum (Prokaryotes > Bacteria > Bacilli > Bacillus)
Genes are placed on KEGG's reference pathway by orthology. The organism may not use every step.
Class: Metabolism > Amino acid metabolism

## GABA (gamma-Aminobutyrate) shunt (module M00027, partly present)
(1) L-Glutamate => 4-Aminobutanoate. Reaction R00261. No gene is listed for this step.
(2) 4-Aminobutanoate <=> Succinate semialdehyde. 4-Aminobutanoate + 2-Oxoglutarate <=> Succinate semialdehyde + L-Glutamate (R01648, EC 2.6.1.19). Catalysed by 4-aminobutyrate aminotransferase / (S)-3-amino-2-methylpropionate transaminase / 5-aminovalerate transaminase: AN935_02020.
(3) Succinate semialdehyde => Succinate. Succinate semialdehyde + NAD+ + H2O <=> Succinate + NADH + H+ (R00713, EC 1.2.1.16). Catalysed by succinate-semialdehyde dehydrogenase / glutarate-semialdehyde dehydrogenase: gabD (AN935_02025). Alternatively: Succinate semialdehyde + NADP+ + H2O <=> Succinate + NADPH + H+ (R00714, EC 1.2.1.16, 1.2.1.79). Catalysed by succinate-semialdehyde dehydrogenase / glutarate-semialdehyde dehydrogenase: gabD.

## Further reactions
- L-Glutamate <=> Ammonia + 2-Oxoglutarate. L-Glutamate + NAD+ + H2O <=> 2-Oxoglutarate + Ammonia + NADH + H+ (R00243, EC 1.4.1.2). Catalysed by glutamate dehydrogenase: AN935_11195, AN935_19140.
- L-Glutamate <=> Ammonia + 2-Oxoglutarate. L-Glutamate + NADP+ + H2O <=> 2-Oxoglutarate + Ammonia + NADPH + H+ (R00248, EC 1.4.1.13). Catalysed by glutamate synthase (NADPH) large chain: AN935_09625; glutamate synthase (NADPH) small chain: AN935_09620.
- L-Glutamine + 2-Oxoglutarate => L-Glutamate. 2 L-Glutamate + NADP+ <=> L-Glutamine + 2-Oxoglutarate + NADPH + H+ (R00114, EC 1.4.1.13). Catalysed by glutamate synthase (NADPH) large chain: AN935_09625; glutamate synthase (NADPH) small chain: AN935_09620.
- L-Glutamate => L-Glutamine. ATP + L-Glutamate + Ammonia <=> ADP + Orthophosphate + L-Glutamine (R00253, EC 6.3.1.2). Catalysed by glutamine synthetase: AN935_09035.
- L-Glutamine => Ammonia + L-Glutamate. L-Glutamine + H2O <=> L-Glutamate + Ammonia (R00256, EC 3.5.1.2, 6.3.5.5). Catalysed by glutaminase: AN935_01245, AN935_07745; carbamoyl-phosphate synthase large subunit: AN935_05835, AN935_08110; carbamoyl-phosphate synthase small subunit: AN935_05830, AN935_08105; phosphoribosylformylglycinamidine synthase subunit PurQ / glutaminase: AN935_03320.
- L-Glutamine => Carbamoyl phosphate. 2 ATP + L-Glutamine + HCO3- + H2O <=> 2 ADP + Orthophosphate + L-Glutamate + Carbamoyl phosphate (R00575, EC 6.3.5.5). Catalysed by carbamoyl-phosphate synthase large subunit: AN935_05835, AN935_08110; carbamoyl-phosphate synthase small subunit: AN935_05830, AN935_08105.
- 2-Oxoglutaramate => 2-Oxoglutarate. 2-Oxoglutaramate + H2O <=> 2-Oxoglutarate + Ammonia (R00269, EC 3.5.1.3). Catalysed by omega-amidase: AN935_07075.
- L-Glutamine => D-Glucosamine 6-phosphate. L-Glutamine + D-Fructose 6-phosphate <=> L-Glutamate + D-Glucosamine 6-phosphate (R00768, EC 2.6.1.16). Catalysed by glutamine---fructose-6-phosphate transaminase (isomerizing): AN935_00965.
- L-Glutamine => 5-Phosphoribosylamine. 5-Phosphoribosylamine + Diphosphate + L-Glutamate <=> L-Glutamine + 5-Phospho-alpha-D-ribose 1-diphosphate + H2O (R01072, EC 2.4.2.14). Catalysed by amidophosphoribosyltransferase: AN935_03330.
- (S)-1-Pyrroline-5-carboxylate <=> L-Glutamate. (S)-1-Pyrroline-5-carboxylate + NAD+ + 2 H2O <=> L-Glutamate + NADH + H+ (R00707, EC 1.2.1.88). Catalysed by 1-pyrroline-5-carboxylate dehydrogenase: AN935_01650, AN935_19135.
- (S)-1-Pyrroline-5-carboxylate <=> L-Glutamate. (S)-1-Pyrroline-5-carboxylate + NADP+ + 2 H2O <=> L-Glutamate + NADPH + H+ (R00708, EC 1.2.1.88). Catalysed by 1-pyrroline-5-carboxylate dehydrogenase: AN935_01650, AN935_19135.
- Pyruvate => L-Alanine. L-Alanine + NAD+ + H2O <=> Pyruvate + Ammonia + NADH + H+ (R00396, EC 1.4.1.1). Catalysed by alanine dehydrogenase: AN935_16020.
- 2-Oxosuccinamate => Oxaloacetate. 2-Oxosuccinamate + H2O <=> Oxaloacetate + Ammonia (R00348, EC 3.5.1.3). Catalysed by omega-amidase: AN935_07075.
- L-Aspartate <=> Oxaloacetate. L-Aspartate + 2-Oxoglutarate <=> Oxaloacetate + L-Glutamate (R00355, EC 2.6.1.1). Catalysed by aspartate aminotransferase: AN935_10890; aspartate aminotransferase: AN935_05010.
- L-Aspartate => Oxaloacetate. L-Aspartate + H2O + Oxygen <=> Oxaloacetate + Ammonia + Hydrogen peroxide (R00357, EC 1.4.3.16, 1.4.3.2). Catalysed by L-aspartate oxidase: AN935_13645; L-amino-acid oxidase: AN935_09885.
- L-Asparagine => L-Aspartate. L-Asparagine + H2O <=> L-Aspartate + Ammonia (R00485, EC 3.5.1.1). Catalysed by L-asparaginase: AN935_01385, AN935_11625.
- L-Aspartate => Fumarate. L-Aspartate <=> Fumarate + Ammonia (R00490, EC 4.3.1.1). Catalysed by aspartate ammonia-lyase: aspA (AN935_11620).
- L-Aspartate <=> L-Asparagine. ATP + L-Aspartate + L-Glutamine + H2O <=> AMP + Diphosphate + L-Asparagine + L-Glutamate (R00578, EC 6.3.5.4). Catalysed by asparagine synthase (glutamine-hydrolysing): AN935_05600, AN935_15295.
- L-Aspartate => N6-(1,2-Dicarboxyethyl)-AMP. GTP + IMP + L-Aspartate <=> GDP + Orthophosphate + N6-(1,2-Dicarboxyethyl)-AMP (R01135, EC 6.3.4.4). Catalysed by adenylosuccinate synthase: AN935_20590.
- N6-(1,2-Dicarboxyethyl)-AMP => Fumarate. N6-(1,2-Dicarboxyethyl)-AMP <=> Fumarate + AMP (R01083, EC 4.3.2.2). Catalysed by adenylosuccinate lyase: AN935_03305.
- L-Aspartate => N-Carbamoyl-L-aspartate. Carbamoyl phosphate + L-Aspartate <=> Orthophosphate + N-Carbamoyl-L-aspartate (R01397, EC 2.1.3.2). Catalysed by aspartate carbamoyltransferase catalytic subunit: AN935_08095.
- L-Aspartate => N-(L-Arginino)succinate. ATP + L-Citrulline + L-Aspartate <=> AMP + Diphosphate + N-(L-Arginino)succinate (R01954, EC 6.3.4.5). Catalysed by argininosuccinate synthase: AN935_14750.
- N-(L-Arginino)succinate => Fumarate. N-(L-Arginino)succinate <=> Fumarate + L-Arginine (R01086, EC 4.3.2.1). Catalysed by argininosuccinate lyase: AN935_14745.
